Regulon: Carubv10025787m.g targets
Species: Capsella rubella
Database: PlantRegMap
Method: promoter scan with the factor's binding motif, no further support

Genes with the motif in their promoter (227):
Carubv10000079m.g, Carubv10000089m.g, Carubv10000167m.g, Carubv10000168m.g, Carubv10000641m.g, Carubv10000781m.g, Carubv10000787m.g, Carubv10001051m.g, Carubv10001274m.g, Carubv10001579m.g, Carubv10001598m.g, Carubv10001723m.g, Carubv10002014m.g, Carubv10002106m.g, Carubv10002320m.g, Carubv10002403m.g, Carubv10002415m.g, Carubv10002472m.g, Carubv10002536m.g, Carubv10002555m.g, Carubv10002564m.g, Carubv10002605m.g, Carubv10002654m.g, Carubv10002940m.g, Carubv10003033m.g,
Carubv10003301m.g, Carubv10003312m.g, Carubv10003368m.g, Carubv10003572m.g, Carubv10003629m.g, Carubv10003858m.g, Carubv10003979m.g, Carubv10004059m.g, Carubv10004100m.g, Carubv10004121m.g, Carubv10004239m.g, Carubv10004257m.g, Carubv10004383m.g, Carubv10004610m.g, Carubv10004646m.g, Carubv10004770m.g, Carubv10004914m.g, Carubv10005038m.g, Carubv10005069m.g, Carubv10005191m.g, Carubv10005256m.g, Carubv10005549m.g, Carubv10005643m.g, Carubv10005720m.g, Carubv10005868m.g,
Carubv10005900m.g, Carubv10005960m.g, Carubv10006447m.g, Carubv10006575m.g, Carubv10006589m.g, Carubv10006622m.g, Carubv10006727m.g, Carubv10006860m.g, Carubv10007123m.g, Carubv10007172m.g, Carubv10007202m.g, Carubv10007345m.g, Carubv10007361m.g, Carubv10007435m.g, Carubv10007599m.g, Carubv10007706m.g, Carubv10007780m.g, Carubv10007783m.g, Carubv10007950m.g, Carubv10007953m.g, Carubv10008007m.g, Carubv10008183m.g, Carubv10008339m.g, Carubv10008353m.g, Carubv10008463m.g,
Carubv10008627m.g, Carubv10008659m.g, Carubv10008729m.g, Carubv10008803m.g, Carubv10008967m.g, Carubv10009018m.g, Carubv10009047m.g, Carubv10009184m.g, Carubv10009555m.g, Carubv10009700m.g, Carubv10009770m.g, Carubv10009803m.g, Carubv10009962m.g, Carubv10009981m.g, Carubv10010177m.g, Carubv10010290m.g, Carubv10010333m.g, Carubv10010386m.g, Carubv10010413m.g, Carubv10010429m.g, Carubv10010516m.g, Carubv10010786m.g, Carubv10010881m.g, Carubv10010978m.g, Carubv10011157m.g,
Carubv10011226m.g, Carubv10011299m.g, Carubv10011558m.g, Carubv10011646m.g, Carubv10011870m.g, Carubv10011978m.g, Carubv10012019m.g, Carubv10012101m.g, Carubv10012474m.g, Carubv10012495m.g, Carubv10012793m.g, Carubv10012847m.g, Carubv10013070m.g, Carubv10013145m.g, Carubv10013182m.g, Carubv10013346m.g, Carubv10013502m.g, Carubv10013524m.g, Carubv10013565m.g, Carubv10013605m.g, Carubv10013683m.g, Carubv10013806m.g, Carubv10013863m.g, Carubv10014363m.g, Carubv10014663m.g,
Carubv10015059m.g, Carubv10015378m.g, Carubv10015379m.g, Carubv10015429m.g, Carubv10015615m.g, Carubv10015904m.g, Carubv10016008m.g, Carubv10016317m.g, Carubv10016344m.g, Carubv10016479m.g, Carubv10016558m.g, Carubv10016664m.g, Carubv10016714m.g, Carubv10016742m.g, Carubv10016771m.g, Carubv10016848m.g, Carubv10016999m.g, Carubv10017063m.g, Carubv10017201m.g, Carubv10017239m.g, Carubv10017431m.g, Carubv10017520m.g, Carubv10017602m.g, Carubv10017693m.g, Carubv10017716m.g,
Carubv10017747m.g, Carubv10017833m.g, Carubv10017834m.g, Carubv10017959m.g, Carubv10018005m.g, Carubv10018201m.g, Carubv10018658m.g, Carubv10018697m.g, Carubv10018892m.g, Carubv10018949m.g, Carubv10019111m.g, Carubv10019137m.g, Carubv10019332m.g, Carubv10019472m.g, Carubv10019517m.g, Carubv10019546m.g, Carubv10019749m.g, Carubv10019861m.g, Carubv10020265m.g, Carubv10020641m.g, Carubv10020727m.g, Carubv10020756m.g, Carubv10020861m.g, Carubv10021307m.g, Carubv10021823m.g,
Carubv10021824m.g, Carubv10022036m.g, Carubv10022042m.g, Carubv10022068m.g, Carubv10022326m.g, Carubv10022498m.g, Carubv10022533m.g, Carubv10022685m.g, Carubv10022703m.g, Carubv10022721m.g, Carubv10022846m.g, Carubv10022873m.g, Carubv10022879m.g, Carubv10023220m.g, Carubv10023292m.g, Carubv10023691m.g, Carubv10023787m.g, Carubv10024325m.g, Carubv10024401m.g, Carubv10024693m.g, Carubv10024767m.g, Carubv10025125m.g, Carubv10025348m.g, Carubv10025357m.g, Carubv10025534m.g,
Carubv10025668m.g, Carubv10025691m.g, Carubv10025736m.g, Carubv10025737m.g, Carubv10025913m.g, Carubv10026356m.g, Carubv10026383m.g, Carubv10026781m.g, Carubv10026824m.g, Carubv10027028m.g, Carubv10027100m.g, Carubv10027123m.g, Carubv10027168m.g, Carubv10027197m.g, Carubv10027314m.g, Carubv10027398m.g, Carubv10027657m.g, Carubv10027871m.g, Carubv10028008m.g, Carubv10028183m.g, Carubv10028245m.g, Carubv10028351m.g, Carubv10028404m.g, Carubv10028505m.g, Carubv10028506m.g,
Carubv10028516m.g, Carubv10028614m.g
